# Linoleic acid metabolism - Henckelia pumila
KEGG pathway hpum00591
Organism: Henckelia pumila (Eukaryotes > Plants > Eudicots > African violet family)
Derived from the reference map by orthology, which does not show that the pathway is active here.
Only part of this genome's gene assignments is listed here.
Class: Metabolism > Lipid metabolism

Reactions:
Phosphatidylcholine => Linoleate. Phosphatidylcholine + H2O <=> 1-Acyl-sn-glycero-3-phosphocholine + Linoleate (R07064, EC 3.1.1.4). Catalysed by secretory phospholipase A2: 140892545.
Linoleate => (9Z,11E)-(13S)-13-Hydroperoxyoctadeca-9,11-dienoic acid. Linoleate + Oxygen <=> (9Z,11E)-(13S)-13-Hydroperoxyoctadeca-9,11-dienoic acid (R03626, EC 1.13.11.12). Catalysed by lipoxygenase: 140867723.
